MapMan bin: Photosynthesis > photophosphorylation > cytochrome b6/f complex > assembly > CCB cytochrome b6 maturation system (system IV) > assembly factor (CCB4)
Species: Oryza brachyantha
Database: MapMan bin assignment (PLAZA 5.0)
Identifier: 1.1.2.9.1.4
Parent bin: Photosynthesis > photophosphorylation > cytochrome b6/f complex > assembly > CCB cytochrome b6 maturation system (system IV)

Genes assigned to this bin (1):
- OB04G34590
